One subsystem of EMBL GEMs Methylocystis parvus OBBP, a genome-scale metabolic model of Methylocystis parvus OBBP: 123 reactions and 15 genes.
The model file names no subsystems; reactions are grouped by the subsystem or pathway that their identifiers have in BiGG, VMH, KEGG or MetaCyc, so a group may be only a fragment of its pathway.

1. Acyl-(acyl carrier protein):phosphate acyltransferase (C12:0)
   Dodecanoyl-ACP (n-C12:0ACP) + H+ + Phosphate → Acyl carrier protein + Dodecanoly-phosphate (n-C12:0)  (cytosol)
   Genes: WP_026016144.1 or (WP_016918578.1 and WP_026016144.1)

2. Acyl-phosphate:glycerol-3-phosphate acyltransferase (C12:0)
   Dodecanoly-phosphate (n-C12:0) + Glycerol 3-phosphate → 1-dodecanoyl-sn-glycerol 3-phosphate + H+ + Phosphate  (cytosol)
   Genes: WP_016920569.1

3. 1-tetradecanoyl-sn-glycerol 3-phosphate O-acyltransferase (n-C12:0), EC 2.3.1.51
   1-dodecanoyl-sn-glycerol 3-phosphate + Dodecanoyl-ACP (n-C12:0ACP) → Acyl carrier protein + 1,2-didodecanoyl-sn-glycerol 3-phosphate  (cytosol)
   Genes: WP_016920961.1

4. CDP-diacylglycerol synthetase (n-C12:0), EC 2.7.7.41
   CTP + H+ + 1,2-didodecanoyl-sn-glycerol 3-phosphate → CDP-1,2-didodecanoylglycerol + Diphosphate  (cytosol)
   Genes: WP_016920884.1

5. Phosphatidylglycerol synthase (n-C12:0), EC 2.7.8.5
   CDP-1,2-didodecanoylglycerol + Glycerol 3-phosphate → CMP + H+ + Phosphatidylglycerophosphate (didodecanoyl, n-C12:0)  (cytosol)
   Genes: WP_016920508.1 or WP_016920934.1

6. Phosphatidylserine syntase (n-C12:0), EC 2.7.8.8
   CDP-1,2-didodecanoylglycerol + L-Serine → CMP + H+ + Phosphatidylserine (didodecanoyl, n-C12:0)  (cytosol)

7. Phosphatidylserine decarboxylase (n-C12:0), EC 4.1.1.65
   H+ + Phosphatidylserine (didodecanoyl, n-C12:0) → CO2 + Phosphatidylethanolamine (didodecanoyl, n-C12:0)  (cytosol)

8. Acylphosphatase (C12:0)
   Dodecanoly-phosphate (n-C12:0) + H2O → Dodecanoate (n-C12:0) + 2 H+ + Phosphate  (cytosol)
   Genes: WP_016919995.1

9. 2-acyl-glycerophospho-ethanolamine acyltransferase (n-C12:0)
   2-Acyl-sn-glycero-3-phosphoethanolamine (n-C12:0) + ATP + Dodecanoate (n-C12:0) → AMP + Phosphatidylethanolamine (didodecanoyl, n-C12:0) + Diphosphate  (cytosol)
   Genes: WP_016920115.1

10. 2-acyl-glycerophospho-glycerol acyltransferase (n-C12:0)
   2-Acyl-sn-glycero-3-phosphoglycerol (n-C12:0) + ATP + Dodecanoate (n-C12:0) → AMP + Phosphatidylglycerol (didodecanoyl, n-C12:0) + Diphosphate  (cytosol)
   Genes: WP_016920115.1

11. Acyl-(acyl carrier protein):phosphate acyltransferase (C14:0)
   H+ + Myristoyl-ACP (n-C14:0ACP) + Phosphate → Acyl carrier protein + Tetradecanoyl-phosphate (n-C14:0)  (cytosol)
   Genes: WP_026016144.1 or (WP_016918578.1 and WP_026016144.1)

12. Acyl-phosphate:glycerol-3-phosphate acyltransferase (C14:0)
   Glycerol 3-phosphate + Tetradecanoyl-phosphate (n-C14:0) → 1-tetradecanoyl-sn-glycerol 3-phosphate + H+ + Phosphate  (cytosol)
   Genes: WP_016920569.1

13. 1-tetradecanoyl-sn-glycerol 3-phosphate O-acyltransferase (n-C14:0), EC 2.3.1.51
   1-tetradecanoyl-sn-glycerol 3-phosphate + Myristoyl-ACP (n-C14:0ACP) → Acyl carrier protein + 1,2-ditetradecanoyl-sn-glycerol 3-phosphate  (cytosol)
   Genes: WP_016920961.1

14. CDP-diacylglycerol synthetase (n-C14:0), EC 2.7.7.41
   CTP + H+ + 1,2-ditetradecanoyl-sn-glycerol 3-phosphate → CDP-1,2-ditetradecanoylglycerol + Diphosphate  (cytosol)
   Genes: WP_016920884.1

15. Phosphatidylglycerol synthase (n-C14:0)
   CDP-1,2-ditetradecanoylglycerol + Glycerol 3-phosphate → CMP + H+ + Phosphatidylglycerophosphate (ditetradecanoyl, n-C14:0)  (cytosol)
   Genes: WP_016920508.1 or WP_016920934.1

16. Phosphatidylserine syntase (n-C14:0)
   CDP-1,2-ditetradecanoylglycerol + L-Serine → CMP + H+ + Phosphatidylserine (ditetradecanoyl, n-C14:0)  (cytosol)

17. Phosphatidylserine decarboxylase (n-C14:0)
   H+ + Phosphatidylserine (ditetradecanoyl, n-C14:0) → CO2 + Phosphatidylethanolamine (ditetradecanoyl, n-C14:0)  (cytosol)

18. Acylphosphatase (C14:0)
   H2O + Tetradecanoyl-phosphate (n-C14:0) → 2 H+ + Phosphate + Tetradecanoate (n-C14:0)  (cytosol)
   Genes: WP_016919995.1

19. 2-acyl-glycerophospho-ethanolamine acyltransferase (n-C14:0)
   2-Acyl-sn-glycero-3-phosphoethanolamine (n-C14:0) + ATP + Tetradecanoate (n-C14:0) → AMP + Phosphatidylethanolamine (ditetradecanoyl, n-C14:0) + Diphosphate  (cytosol)
   Genes: WP_016920115.1

20. 2-acyl-glycerophospho-glycerol acyltransferase (n-C14:0)
   2-Acyl-sn-glycero-3-phosphoglycerol (n-C14:0) + ATP + Tetradecanoate (n-C14:0) → AMP + Phosphatidylglycerol (ditetradecanoyl, n-C14:0) + Diphosphate  (cytosol)
   Genes: WP_016920115.1

21. Acyl-(acyl carrier protein):phosphate acyltransferase (C14:1)
   H+ + Phosphate + Cis-tetradec-7-enoyl-[acyl-carrier protein] (n-C14:1) → Acyl carrier protein + Tetradecanoyl-phosphate (n-C14:1)  (cytosol)
   Genes: WP_026016144.1 or (WP_016918578.1 and WP_026016144.1)

22. Acyl-phosphate:glycerol-3-phosphate acyltransferase (C14:1)
   Glycerol 3-phosphate + Tetradecanoyl-phosphate (n-C14:1) → 1-tetradec-7-enoyl-sn-glycerol 3-phosphate + H+ + Phosphate  (cytosol)
   Genes: WP_016920569.1

23. 1-tetradec-7-enoyl-sn-glycerol 3-phosphate O-acyltransferase (n-C14:1), EC 2.3.1.51
   1-tetradec-7-enoyl-sn-glycerol 3-phosphate + Cis-tetradec-7-enoyl-[acyl-carrier protein] (n-C14:1) → Acyl carrier protein + 1,2-ditetradec-7-enoyl-sn-glycerol 3-phosphate  (cytosol)
   Genes: WP_016920961.1

24. CDP-diacylglycerol synthetase (n-C14:1), EC 2.7.7.41
   CTP + H+ + 1,2-ditetradec-7-enoyl-sn-glycerol 3-phosphate → CDP-1,2-ditetradec-7-enoylglycerol + Diphosphate  (cytosol)
   Genes: WP_016920884.1

25. Phosphatidylglycerol synthase (n-C14:1)
   CDP-1,2-ditetradec-7-enoylglycerol + Glycerol 3-phosphate → CMP + H+ + Phosphatidylglycerophosphate (ditetradec-7-enoyl, n-C14:1)  (cytosol)
   Genes: WP_016920508.1 or WP_016920934.1

26. Phosphatidylserine syntase (n-C14:1)
   CDP-1,2-ditetradec-7-enoylglycerol + L-Serine → CMP + H+ + Phosphatidylserine (ditetradec-7-enoyl, n-C14:1)  (cytosol)

27. Phosphatidylserine decarboxylase (n-C14:1)
   H+ + Phosphatidylserine (ditetradec-7-enoyl, n-C14:1) → CO2 + Phosphatidylethanolamine (ditetradec-7-enoyl, n-C14:1)  (cytosol)

28. Acylphosphatase (C14:1)
   H2O + Tetradecanoyl-phosphate (n-C14:1) → 2 H+ + Phosphate + Tetradecenoate (n-C14:1)  (cytosol)
   Genes: WP_016919995.1

29. 2-acyl-glycerophospho-ethanolamine acyltransferase (n-C14:1)
   2-Acyl-sn-glycero-3-phosphoethanolamine (n-C14:1) + ATP + Tetradecenoate (n-C14:1) → AMP + Phosphatidylethanolamine (ditetradec-7-enoyl, n-C14:1) + Diphosphate  (cytosol)
   Genes: WP_016920115.1

30. 2-acyl-glycerophospho-glycerol acyltransferase (n-C14:1)
   2-Acyl-sn-glycero-3-phosphoglycerol (n-C14:1) + ATP + Tetradecenoate (n-C14:1) → AMP + Phosphatidylglycerol (ditetradec-7-enoyl, n-C14:1) + Diphosphate  (cytosol)
   Genes: WP_016920115.1

31. Acyl-(acyl carrier protein):phosphate acyltransferase (C16:0)
   H+ + Palmitoyl-ACP (n-C16:0ACP) + Phosphate → Acyl carrier protein + Hexadecanoyl-phosphate (n-C16:0)  (cytosol)
   Genes: WP_026016144.1 or (WP_016918578.1 and WP_026016144.1)

32. Acyl-phosphate:glycerol-3-phosphate acyltransferase (C16:0)
   Glycerol 3-phosphate + Hexadecanoyl-phosphate (n-C16:0) → 1-hexadecanoyl-sn-glycerol 3-phosphate + H+ + Phosphate  (cytosol)
   Genes: WP_016920569.1

33. 1-hexadecanoyl-sn-glycerol 3-phosphate O-acyltransferase (n-C16:0), EC 2.3.1.51
   1-hexadecanoyl-sn-glycerol 3-phosphate + Palmitoyl-ACP (n-C16:0ACP) → Acyl carrier protein + 1,2-dihexadecanoyl-sn-glycerol 3-phosphate  (cytosol)
   Genes: WP_016918732.1 or WP_016920961.1

34. CDP-diacylglycerol synthetase (n-C16:0), EC 2.7.7.41
   CTP + H+ + 1,2-dihexadecanoyl-sn-glycerol 3-phosphate → CDP-1,2-dihexadecanoylglycerol + Diphosphate  (cytosol)
   Genes: WP_016920884.1

35. Phosphatidylglycerol synthase (n-C16:0), EC 2.7.8.5
   CDP-1,2-dihexadecanoylglycerol + Glycerol 3-phosphate → CMP + H+ + Phosphatidylglycerophosphate (dihexadecanoyl, n-C16:0)  (cytosol)
   Genes: WP_016920508.1 or WP_016920934.1

36. Phosphatidylserine syntase (n-C16:0), EC 2.7.8.8
   CDP-1,2-dihexadecanoylglycerol + L-Serine → CMP + H+ + Phosphatidylserine (dihexadecanoyl, n-C16:0)  (cytosol)
   Genes: WP_016920985.1

37. Phosphatidylserine decarboxylase (n-C16:0), EC 4.1.1.65
   H+ + Phosphatidylserine (dihexadecanoyl, n-C16:0) → CO2 + Phosphatidylethanolamine (dihexadecanoyl, n-C16:0)  (cytosol)
   Genes: WP_081495698.1

38. Acylphosphatase (C16:0)
   H2O + Hexadecanoyl-phosphate (n-C16:0) → 2 H+ + Hexadecanoate (n-C16:0) + Phosphate  (cytosol)
   Genes: WP_016919995.1

39. 2-acyl-glycerophospho-ethanolamine acyltransferase (n-C16:0), EC 2.3.1.40
   2-Acyl-sn-glycero-3-phosphoethanolamine (n-C16:0) + ATP + Hexadecanoate (n-C16:0) → AMP + Phosphatidylethanolamine (dihexadecanoyl, n-C16:0) + Diphosphate  (cytosol)
   Genes: WP_016920115.1

40. 2-acyl-glycerophospho-glycerol acyltransferase (n-C16:0)
   2-Acyl-sn-glycero-3-phosphoglycerol (n-C16:0) + ATP + Hexadecanoate (n-C16:0) → AMP + Phosphatidylglycerol (dihexadecanoyl, n-C16:0) + Diphosphate  (cytosol)
   Genes: WP_016920115.1

41. Acyl-(acyl carrier protein):phosphate acyltransferase (C16:1)
   H+ + Cis-hexadec-9-enoyl-[acyl-carrier protein] (n-C16:1) + Phosphate → Acyl carrier protein + Hexadecanoyl-phosphate (n-C16:1)  (cytosol)
   Genes: WP_026016144.1 or (WP_016918578.1 and WP_026016144.1)

42. Acyl-phosphate:glycerol-3-phosphate acyltransferase (C16:1)
   Glycerol 3-phosphate + Hexadecanoyl-phosphate (n-C16:1) → 1-hexadec-9-enoyl-sn-glycerol 3-phosphate + H+ + Phosphate  (cytosol)
   Genes: WP_016920569.1

43. 1-hexadec-7-enoyl-sn-glycerol 3-phosphate O-acyltransferase (n-C16:1), EC 2.3.1.51
   1-hexadec-9-enoyl-sn-glycerol 3-phosphate + Cis-hexadec-9-enoyl-[acyl-carrier protein] (n-C16:1) → Acyl carrier protein + 1,2-dihexadec-9-enoyl-sn-glycerol 3-phosphate  (cytosol)
   Genes: WP_016918732.1 or WP_016920961.1

44. CDP-diacylglycerol synthetase (n-C16:1), EC 2.7.7.41
   CTP + H+ + 1,2-dihexadec-9-enoyl-sn-glycerol 3-phosphate → CDP-1,2-dihexadec-9-enoylglycerol + Diphosphate  (cytosol)
   Genes: WP_016920884.1

45. Phosphatidylglycerol synthase (n-C16:1), EC 2.7.8.5
   CDP-1,2-dihexadec-9-enoylglycerol + Glycerol 3-phosphate → CMP + H+ + Phosphatidylglycerophosphate (dihexadec-9-enoyl, n-C16:1)  (cytosol)
   Genes: WP_016920508.1 or WP_016920934.1

46. Phosphatidylserine syntase (n-C16:1), EC 2.7.8.8
   CDP-1,2-dihexadec-9-enoylglycerol + L-Serine → CMP + H+ + Phosphatidylserine (dihexadec-9-enoyl, n-C16:1)  (cytosol)

47. Phosphatidylserine decarboxylase (n-C16:1), EC 4.1.1.65
   H+ + Phosphatidylserine (dihexadec-9-enoyl, n-C16:1) → CO2 + Phosphatidylethanolamine (dihexadec-9enoyl, n-C16:1)  (cytosol)

48. Acylphosphatase (C16:1)
   H2O + Hexadecanoyl-phosphate (n-C16:1) → 2 H+ + Hexadecenoate (n-C16:1) + Phosphate  (cytosol)
   Genes: WP_016919995.1

49. 2-acyl-glycerophospho-ethanolamine acyltransferase (n-C16:1)
   2-Acyl-sn-glycero-3-phosphoethanolamine (n-C16:1) + ATP + Hexadecenoate (n-C16:1) → AMP + Phosphatidylethanolamine (dihexadec-9enoyl, n-C16:1) + Diphosphate  (cytosol)
   Genes: WP_016920115.1

50. 2-acyl-glycerophospho-glycerol acyltransferase (n-C16:1)
   2-Acyl-sn-glycero-3-phosphoglycerol (n-C16:1) + ATP + Hexadecenoate (n-C16:1) → AMP + Phosphatidylglycerol (dihexadec-9-enoyl, n-C16:1) + Diphosphate  (cytosol)
   Genes: WP_016920115.1

51. Acyl-(acyl carrier protein):phosphate acyltransferase (C18:0)
   H+ + Octadecanoyl-ACP (n-C18:0ACP) + Phosphate → Acyl carrier protein + Octadecanoyl-phosphate (n-C18:0)  (cytosol)
   Genes: WP_026016144.1 or (WP_016918578.1 and WP_026016144.1)

52. Acyl-phosphate:glycerol-3-phosphate acyltransferase (C18:0)
   Glycerol 3-phosphate + Octadecanoyl-phosphate (n-C18:0) → 1-octadecanoyl-sn-glycerol 3-phosphate + H+ + Phosphate  (cytosol)
   Genes: WP_016920569.1

53. 1-octadecanoyl-sn-glycerol 3-phosphate O-acyltransferase (n-C18:0), EC 2.3.1.51
   1-octadecanoyl-sn-glycerol 3-phosphate + Octadecanoyl-ACP (n-C18:0ACP) → Acyl carrier protein + 1,2-dioctadecanoyl-sn-glycerol 3-phosphate  (cytosol)
   Genes: WP_016918732.1 or WP_016920961.1

54. CDP-diacylglycerol synthetase (n-C18:0), EC 2.7.7.41
   CTP + H+ + 1,2-dioctadecanoyl-sn-glycerol 3-phosphate → CDP-1,2-dioctadecanoylglycerol + Diphosphate  (cytosol)
   Genes: WP_016920884.1

55. Phosphatidylglycerol synthase (n-C18:0), EC 2.7.8.5
   CDP-1,2-dioctadecanoylglycerol + Glycerol 3-phosphate → CMP + H+ + Phosphatidylglycerophosphate (dioctadecanoyl, n-C18:0)  (cytosol)
   Genes: WP_016920508.1 or WP_016920934.1

56. Phosphatidylserine syntase (n-C18:0), EC 2.7.8.8
   CDP-1,2-dioctadecanoylglycerol + L-Serine → CMP + H+ + Phosphatidylserine (dioctadecanoyl, n-C18:0)  (cytosol)
   Genes: WP_016920985.1

57. Phosphatidylserine decarboxylase (n-C18:0), EC 4.1.1.65
   H+ + Phosphatidylserine (dioctadecanoyl, n-C18:0) → CO2 + Phosphatidylethanolamine (dioctadecanoyl, n-C18:0)  (cytosol)
   Genes: WP_081495698.1

58. Acylphosphatase (C18:0)
   H2O + Octadecanoyl-phosphate (n-C18:0) → 2 H+ + Octadecanoate (n-C18:0) + Phosphate  (cytosol)
   Genes: WP_016919995.1

59. 2-acyl-glycerophospho-ethanolamine acyltransferase (n-C18:0), EC 2.3.1.40
   2-Acyl-sn-glycero-3-phosphoethanolamine (n-C18:0) + ATP + Octadecanoate (n-C18:0) → AMP + Phosphatidylethanolamine (dioctadecanoyl, n-C18:0) + Diphosphate  (cytosol)
   Genes: WP_016920115.1

60. 2-acyl-glycerophospho-glycerol acyltransferase (n-C18:0)
   2-Acyl-sn-glycero-3-phosphoglycerol (n-C18:0) + ATP + Octadecanoate (n-C18:0) → AMP + Phosphatidylglycerol (dioctadecanoyl, n-C18:0) + Diphosphate  (cytosol)
   Genes: WP_016920115.1

61. Acyl-(acyl carrier protein):phosphate acyltransferase (C18:1)
   H+ + Cis-octadec-11-enoyl-[acyl-carrier protein] (n-C18:1) + Phosphate → Acyl carrier protein + Octadecanoyl-phosphate (n-C18:1)  (cytosol)
   Genes: WP_026016144.1 or (WP_016918578.1 and WP_026016144.1)

62. Acyl-phosphate:glycerol-3-phosphate acyltransferase (C18:1)
   Glycerol 3-phosphate + Octadecanoyl-phosphate (n-C18:1) → 1-octadec-11-enoyl-sn-glycerol 3-phosphate + H+ + Phosphate  (cytosol)
   Genes: WP_016920569.1

63. 1-octadec-7-enoyl-sn-glycerol 3-phosphate O-acyltransferase (n-C18:1), EC 2.3.1.51
   1-octadec-11-enoyl-sn-glycerol 3-phosphate + Cis-octadec-11-enoyl-[acyl-carrier protein] (n-C18:1) → Acyl carrier protein + 1,2-dioctadec-11-enoyl-sn-glycerol 3-phosphate  (cytosol)
   Genes: WP_016918732.1 or WP_016920961.1

64. CDP-diacylglycerol synthetase (n-C18:1), EC 2.7.7.41
   CTP + H+ + 1,2-dioctadec-11-enoyl-sn-glycerol 3-phosphate → CDP-1,2-dioctadec-11-enoylglycerol + Diphosphate  (cytosol)
   Genes: WP_016920884.1

65. Phosphatidylglycerol synthase (n-C18:1), EC 2.7.8.5
   CDP-1,2-dioctadec-11-enoylglycerol + Glycerol 3-phosphate → CMP + H+ + Phosphatidylglycerophosphate (dioctadec-11-enoyl, n-C18:1)  (cytosol)
   Genes: WP_016920508.1 or WP_016920934.1

66. Phosphatidylserine syntase (n-C18:1), EC 2.7.8.8
   CDP-1,2-dioctadec-11-enoylglycerol + L-Serine → CMP + H+ + Phosphatidylserine (dioctadec-11-enoyl, n-C18:1)  (cytosol)

67. Phosphatidylserine decarboxylase (n-C18:1), EC 4.1.1.65
   H+ + Phosphatidylserine (dioctadec-11-enoyl, n-C18:1) → CO2 + Phosphatidylethanolamine (dioctadec-11-enoyl, n-C18:1)  (cytosol)

68. Acylphosphatase (C18:1)
   H2O + Octadecanoyl-phosphate (n-C18:1) → 2 H+ + Octadecenoate (n-C18:1) + Phosphate  (cytosol)
   Genes: WP_016919995.1

69. 2-acyl-glycerophospho-ethanolamine acyltransferase (n-C18:1)
   2-Acyl-sn-glycero-3-phosphoethanolamine (n-C18:1) + ATP + Octadecenoate (n-C18:1) → AMP + Phosphatidylethanolamine (dioctadec-11-enoyl, n-C18:1) + Diphosphate  (cytosol)
   Genes: WP_016920115.1

70. 2-acyl-glycerophospho-glycerol acyltransferase (n-C18:1)
   2-Acyl-sn-glycero-3-phosphoglycerol (n-C18:1) + ATP + Octadecenoate (n-C18:1) → AMP + Phosphatidylglycerol (dioctadec-11-enoyl, n-C18:1) + Diphosphate  (cytosol)
   Genes: WP_016920115.1

71. Lysophospholipase L2 (2-acylglycerophosphotidate, n-C12:0), EC 3.1.1.5
   2-dodecanoyl-sn-glycerol 3-phosphate + H2O → Dodecanoate (n-C12:0) + Glycerol 3-phosphate + 2 H+  (cytosol)
   Genes: WP_016920538.1

72. Glycerol-3-phosphate dehydrogenase (NAD), EC 1.1.1.94
   Glycerol 3-phosphate + NAD+ ⇌ Dihydroxyacetone phosphate + H+ + NADH  (cytosol)
   Genes: WP_016920517.1

73. Glycerol-3-phosphate dehydrogenase (NADP), EC 1.1.1.94
   Dihydroxyacetone phosphate + H+ + NADPH → Glycerol 3-phosphate + NADP+  (cytosol)
   Genes: WP_016920517.1

74. Lysophospholipase L2 (2-acylglycerophosphotidate, n-C14:0), EC 3.1.1.5
   2-tetradecanoyl-sn-glycerol 3-phosphate + H2O → Glycerol 3-phosphate + 2 H+ + Tetradecanoate (n-C14:0)  (cytosol)
   Genes: WP_016920538.1

75. Lysophospholipase L2 (2-acylglycerophosphotidate, n-C14:1), EC 3.1.1.5
   2-tetradec-7-enoyl-sn-glycerol 3-phosphate + H2O → Glycerol 3-phosphate + 2 H+ + Tetradecenoate (n-C14:1)  (cytosol)
   Genes: WP_016920538.1

76. Lysophospholipase L2 (2-acylglycerophosphotidate, n-C16:0), EC 3.1.1.5
   2-hexadecanoyl-sn-glycerol 3-phosphate + H2O → Glycerol 3-phosphate + 2 H+ + Hexadecanoate (n-C16:0)  (cytosol)
   Genes: WP_016920538.1

77. Lysophospholipase L2 (2-acylglycerophosphotidate, n-C16:1)
   2-hexadec-9-enoyl-sn-glycerol 3-phosphate + H2O → Glycerol 3-phosphate + 2 H+ + Hexadecenoate (n-C16:1)  (cytosol)
   Genes: WP_016920538.1

78. Lysophospholipase L2 (2-acylglycerophosphotidate, n-C18:0), EC 3.1.1.5
   2-octadecanoyl-sn-glycerol 3-phosphate + H2O → Glycerol 3-phosphate + 2 H+ + Octadecanoate (n-C18:0)  (cytosol)
   Genes: WP_016920538.1

79. Lysophospholipase L2 (2-acylglycerophosphotidate, n-C18:1)
   2-octadec-11-enoyl-sn-glycerol 3-phosphate + H2O → Glycerol 3-phosphate + 2 H+ + Octadecenoate (n-C18:1)  (cytosol)
   Genes: WP_016920538.1

80. Lysophospholipase L2 (2-acylglycerophosphoethanolamine, n-C12:0)
   2-Acyl-sn-glycero-3-phosphoethanolamine (n-C12:0) + H2O → Dodecanoate (n-C12:0) + Sn-Glycero-3-phosphoethanolamine + H+  (cytosol)
   Genes: WP_016920538.1

81. Glycerophosphodiester phosphodiesterase (Glycerophosphoethanolamine), EC 3.1.4.46
   Sn-Glycero-3-phosphoethanolamine + H2O → Ethanolamine + Glycerol 3-phosphate + H+  (cytosol)
   Genes: WP_016920039.1

82. Lysophospholipase L2 (2-acylglycerophosphoethanolamine, n-C14:0)
   2-Acyl-sn-glycero-3-phosphoethanolamine (n-C14:0) + H2O → Sn-Glycero-3-phosphoethanolamine + H+ + Tetradecanoate (n-C14:0)  (cytosol)
   Genes: WP_016920538.1

83. Lysophospholipase L2 (2-acylglycerophosphoethanolamine, n-C14:1)
   2-Acyl-sn-glycero-3-phosphoethanolamine (n-C14:1) + H2O → Sn-Glycero-3-phosphoethanolamine + H+ + Tetradecenoate (n-C14:1)  (cytosol)
   Genes: WP_016920538.1

84. Lysophospholipase L2 (2-acylglycerophosphoethanolamine, n-C16:0), EC 3.1.1.5
   2-Acyl-sn-glycero-3-phosphoethanolamine (n-C16:0) + H2O → Sn-Glycero-3-phosphoethanolamine + H+ + Hexadecanoate (n-C16:0)  (cytosol)
   Genes: WP_016920538.1

85. Lysophospholipase L2 (2-acylglycerophosphoethanolamine, n-C16:1)
   2-Acyl-sn-glycero-3-phosphoethanolamine (n-C16:1) + H2O → Sn-Glycero-3-phosphoethanolamine + H+ + Hexadecenoate (n-C16:1)  (cytosol)
   Genes: WP_016920538.1

86. Lysophospholipase L2 (2-acylglycerophosphoethanolamine, n-C18:0), EC 3.1.1.5
   2-Acyl-sn-glycero-3-phosphoethanolamine (n-C18:0) + H2O → Sn-Glycero-3-phosphoethanolamine + H+ + Octadecanoate (n-C18:0)  (cytosol)
   Genes: WP_016920538.1

87. Lysophospholipase L2 (2-acylglycerophosphoethanolamine, n-C18:1)
   2-Acyl-sn-glycero-3-phosphoethanolamine (n-C18:1) + H2O → Sn-Glycero-3-phosphoethanolamine + H+ + Octadecenoate (n-C18:1)  (cytosol)
   Genes: WP_016920538.1

88. Lysophospholipase L2 (2-acylglycerophosphoglycerol, n-C12:0)
   2-Acyl-sn-glycero-3-phosphoglycerol (n-C12:0) + H2O → Dodecanoate (n-C12:0) + Glycerophosphoglycerol + H+  (cytosol)
   Genes: WP_016920538.1

89. Glycerophosphodiester phosphodiesterase (Glycerophosphoglycerol), EC 3.1.4.46
   Glycerophosphoglycerol + H2O → Glycerol + Glycerol 3-phosphate + H+  (cytosol)
   Genes: WP_016920039.1

90. Lysophospholipase L2 (2-acylglycerophosphoglycerol, n-C14:0)
   2-Acyl-sn-glycero-3-phosphoglycerol (n-C14:0) + H2O → Glycerophosphoglycerol + H+ + Tetradecanoate (n-C14:0)  (cytosol)
   Genes: WP_016920538.1

91. Lysophospholipase L2 (2-acylglycerophosphoglycerol, n-C14:1)
   2-Acyl-sn-glycero-3-phosphoglycerol (n-C14:1) + H2O → Glycerophosphoglycerol + H+ + Tetradecenoate (n-C14:1)  (cytosol)
   Genes: WP_016920538.1

92. Lysophospholipase L2 (2-acylglycerophosphoglycerol, n-C16:0)
   2-Acyl-sn-glycero-3-phosphoglycerol (n-C16:0) + H2O → Glycerophosphoglycerol + H+ + Hexadecanoate (n-C16:0)  (cytosol)
   Genes: WP_016920538.1

93. Lysophospholipase L2 (2-acylglycerophosphoglycerol, n-C16:1)
   2-Acyl-sn-glycero-3-phosphoglycerol (n-C16:1) + H2O → Glycerophosphoglycerol + H+ + Hexadecenoate (n-C16:1)  (cytosol)
   Genes: WP_016920538.1

94. Lysophospholipase L2 (2-acylglycerophosphoglycerol, n-C18:0)
   2-Acyl-sn-glycero-3-phosphoglycerol (n-C18:0) + H2O → Glycerophosphoglycerol + H+ + Octadecanoate (n-C18:0)  (cytosol)
   Genes: WP_016920538.1

95. Lysophospholipase L2 (2-acylglycerophosphoglycerol, n-C18:1)
   2-Acyl-sn-glycero-3-phosphoglycerol (n-C18:1) + H2O → Glycerophosphoglycerol + H+ + Octadecenoate (n-C18:1)  (cytosol)
   Genes: WP_016920538.1

96. Phosphatidylglycerol phosphate phosphatase (periplasm, n-C14:0), EC 3.1.3.27
   H2O + Phosphatidylglycerophosphate (didodecanoyl, n-C12:0) → Phosphatidylglycerol (didodecanoyl, n-C12:0) + Phosphate  (periplasm)

97. Phospholipase A1 (phosphatidylglycerol, n-C12:0) (periplasm)
   H2O + Phosphatidylglycerol (didodecanoyl, n-C12:0) → 2-Acyl-sn-glycero-3-phosphoglycerol (n-C12:0) + Dodecanoate (n-C12:0) + H+  (periplasm)

98. Phosphatidylglycerol phosphate phosphatase (periplasm, n-C14:0)
   H2O + Phosphatidylglycerophosphate (ditetradecanoyl, n-C14:0) → Phosphatidylglycerol (ditetradecanoyl, n-C14:0) + Phosphate  (periplasm)

99. Phospholipase A1 (phosphatidylglycerol, n-C14:0) (periplasm)
   H2O + Phosphatidylglycerol (ditetradecanoyl, n-C14:0) → 2-Acyl-sn-glycero-3-phosphoglycerol (n-C14:0) + H+ + Tetradecanoate (n-C14:0)  (periplasm)

100. Phosphatidylglycerol phosphate phosphatase (periplasm, n-C14:1)
   H2O + Phosphatidylglycerophosphate (ditetradec-7-enoyl, n-C14:1) → Phosphatidylglycerol (ditetradec-7-enoyl, n-C14:1) + Phosphate  (periplasm)

101. Phospholipase A1 (phosphatidylglycerol, n-C14:1) (periplasm)
   H2O + Phosphatidylglycerol (ditetradec-7-enoyl, n-C14:1) → 2-Acyl-sn-glycero-3-phosphoglycerol (n-C14:1) + H+ + Tetradecenoate (n-C14:1)  (periplasm)

102. Phosphatidylglycerol phosphate phosphatase (periplasm, n-C16:0), EC 3.1.3.27
   H2O + Phosphatidylglycerophosphate (dihexadecanoyl, n-C16:0) → Phosphatidylglycerol (dihexadecanoyl, n-C16:0) + Phosphate  (periplasm)

103. Phospholipase A1 (phosphatidylglycerol, n-C16:0) (periplasm)
   H2O + Phosphatidylglycerol (dihexadecanoyl, n-C16:0) → 2-Acyl-sn-glycero-3-phosphoglycerol (n-C16:0) + H+ + Hexadecanoate (n-C16:0)  (periplasm)

104. Phosphatidylglycerol phosphate phosphatase (periplasm, n-C16:1), EC 3.1.3.27
   H2O + Phosphatidylglycerophosphate (dihexadec-9-enoyl, n-C16:1) → Phosphatidylglycerol (dihexadec-9-enoyl, n-C16:1) + Phosphate  (periplasm)

105. Phospholipase A1 (phosphatidylglycerol, n-C16:1) (periplasm)
   H2O + Phosphatidylglycerol (dihexadec-9-enoyl, n-C16:1) → 2-Acyl-sn-glycero-3-phosphoglycerol (n-C16:1) + H+ + Hexadecenoate (n-C16:1)  (periplasm)

106. Phosphatidylglycerol phosphate phosphatase (periplasm, n-C18:0), EC 3.1.3.27
   H2O + Phosphatidylglycerophosphate (dioctadecanoyl, n-C18:0) → Phosphatidylglycerol (dioctadecanoyl, n-C18:0) + Phosphate  (periplasm)

107. Phospholipase A1 (phosphatidylglycerol, n-C18:0) (periplasm)
   H2O + Phosphatidylglycerol (dioctadecanoyl, n-C18:0) → 2-Acyl-sn-glycero-3-phosphoglycerol (n-C18:0) + H+ + Octadecanoate (n-C18:0)  (periplasm)

108. Phosphatidylglycerol phosphate phosphatase (periplasm, n-C18:1), EC 3.1.3.27
   H2O + Phosphatidylglycerophosphate (dioctadec-11-enoyl, n-C18:1) → Phosphatidylglycerol (dioctadec-11-enoyl, n-C18:1) + Phosphate  (periplasm)

109. Phospholipase A1 (phosphatidylglycerol, n-C18:1) (periplasm)
   H2O + Phosphatidylglycerol (dioctadec-11-enoyl, n-C18:1) → 2-Acyl-sn-glycero-3-phosphoglycerol (n-C18:1) + H+ + Octadecenoate (n-C18:1)  (periplasm)

110. Phospholipase A1 (phosphatidate, n-C12:0) (periplasm), EC 3.1.1.32
   H2O + 1,2-didodecanoyl-sn-glycerol 3-phosphate → 2-dodecanoyl-sn-glycerol 3-phosphate + Dodecanoate (n-C12:0)  (periplasm)

111. Phospholipase A1 (phosphatidate, n-C14:0) (periplasm), EC 3.1.1.32
   H2O + 1,2-ditetradecanoyl-sn-glycerol 3-phosphate → 2-tetradecanoyl-sn-glycerol 3-phosphate + Tetradecanoate (n-C14:0)  (periplasm)

112. Phospholipase A1 (phosphatidate, n-C14:1) (periplasm), EC 3.1.1.32
   H2O + 1,2-ditetradec-7-enoyl-sn-glycerol 3-phosphate → 2-tetradec-7-enoyl-sn-glycerol 3-phosphate + Tetradecenoate (n-C14:1)  (periplasm)

113. Phospholipase A1 (phosphatidate, n-C16:0) (periplasm), EC 3.1.1.32
   H2O + 1,2-dihexadecanoyl-sn-glycerol 3-phosphate → 2-hexadecanoyl-sn-glycerol 3-phosphate + Hexadecanoate (n-C16:0)  (periplasm)

114. Phospholipase A1 (phosphatidate, n-C16:1) (periplasm)
   H2O + 1,2-dihexadec-9-enoyl-sn-glycerol 3-phosphate → 2-hexadec-9-enoyl-sn-glycerol 3-phosphate + Hexadecenoate (n-C16:1)  (periplasm)

115. Phospholipase A1 (phosphatidate, n-C18:0) (periplasm), EC 3.1.1.32
   H2O + 1,2-dioctadecanoyl-sn-glycerol 3-phosphate → 2-octadecanoyl-sn-glycerol 3-phosphate + Octadecanoate (n-C18:0)  (periplasm)

116. Phospholipase A1 (phosphatidate, n-C18:1) (periplasm)
   H2O + 1,2-dioctadec-11-enoyl-sn-glycerol 3-phosphate → 2-octadec-11-enoyl-sn-glycerol 3-phosphate + Octadecenoate (n-C18:1)  (periplasm)

117. Phospholipase A1 (phosphatidylethanolamine, n-C12:0) (periplasm)
   H2O + Phosphatidylethanolamine (didodecanoyl, n-C12:0) → 2-Acyl-sn-glycero-3-phosphoethanolamine (n-C12:0) + Dodecanoate (n-C12:0) + H+  (periplasm)

118. Phospholipase A1 (phosphatidylethanolamine, n-C14:0) (periplasm)
   H2O + Phosphatidylethanolamine (ditetradecanoyl, n-C14:0) → 2-Acyl-sn-glycero-3-phosphoethanolamine (n-C14:0) + H+ + Tetradecanoate (n-C14:0)  (periplasm)

119. Phospholipase A1 (phosphatidylethanolamine, n-C14:1) (periplasm)
   H2O + Phosphatidylethanolamine (ditetradec-7-enoyl, n-C14:1) → 2-Acyl-sn-glycero-3-phosphoethanolamine (n-C14:1) + H+ + Tetradecenoate (n-C14:1)  (periplasm)

120. Phospholipase A1 (phosphatidylethanolamine, n-C16:0) (periplasm), EC 3.1.1.32
   H2O + Phosphatidylethanolamine (dihexadecanoyl, n-C16:0) → 2-Acyl-sn-glycero-3-phosphoethanolamine (n-C16:0) + H+ + Hexadecanoate (n-C16:0)  (periplasm)

121. Phospholipase A1 (phosphatidylethanolamine, n-C16:1) (periplasm)
   H2O + Phosphatidylethanolamine (dihexadec-9enoyl, n-C16:1) → 2-Acyl-sn-glycero-3-phosphoethanolamine (n-C16:1) + H+ + Hexadecenoate (n-C16:1)  (periplasm)

122. Phospholipase A1 (phosphatidylethanolamine, n-C18:0) (periplasm), EC 3.1.1.32
   H2O + Phosphatidylethanolamine (dioctadecanoyl, n-C18:0) → 2-Acyl-sn-glycero-3-phosphoethanolamine (n-C18:0) + H+ + Octadecanoate (n-C18:0)  (periplasm)

123. Phospholipase A1 (phosphatidylethanolamine, n-C18:1) (periplasm)
   H2O + Phosphatidylethanolamine (dioctadec-11-enoyl, n-C18:1) → 2-Acyl-sn-glycero-3-phosphoethanolamine (n-C18:1) + H+ + Octadecenoate (n-C18:1)  (periplasm)

Genes: WP_016920115.1, WP_026016144.1, WP_016918578.1, WP_016920961.1, WP_016918732.1, WP_016920569.1, WP_016919995.1, WP_016920884.1, WP_016920517.1, WP_016920039.1, WP_016920538.1, WP_016920508.1, WP_016920934.1, WP_081495698.1, WP_016920985.1

Subsystem: Glycerophospholipid metabolism